Menaquinone biosynthesis in Anabarilius grahami

Class: Quinol/quinone metabolism. Proteins placed by automatic annotation (unreviewed entries).

Member: 4-hydroxybenzoate polyprenyltransferase (EC 2.5.1.39). Genes: DPX16_21868 (A0A3N0XN45)
  menadiol + (2E,6E,10E)-geranylgeranyl diphosphate = menaquinol-4 + diphosphate [RHEA:74083]
  all-trans-decaprenyl diphosphate + 4-hydroxybenzoate = 4-hydroxy-3-(all-trans-decaprenyl)benzoate + diphosphate [RHEA:44564]
